Acetyl-CoA biosynthesis in Nitratifractor salsuginis DSM 16511

Class: Metabolic intermediate biosynthesis. Proteins placed by automatic annotation (unreviewed entries).

Sub-pathway: acetyl-CoA from acetate
Step 1 of 2: acetate kinase (EC 2.7.2.1). Genes: ackA (Nitsa_0758, E6X290)
  acetate + ATP = acetyl phosphate + ADP [RHEA:11352]
Step 2 of 2: phosphate acetyltransferase (EC 2.3.1.8). Genes: Nitsa_0757 (E6X289)
  acetyl-CoA + phosphate = acetyl phosphate + CoA [RHEA:19521]
